Glycerolipid metabolism in Panurus biarmicus

Class: Lipid metabolism. Proteins placed by automatic annotation (unreviewed entries).

Member: diacylglycerol kinase (ATP) (EC 2.7.1.107). Genes: Dgkd_0 (PANBIA_R05647, A0A7K6M3C0), Dgkq (PANBIA_R12170, A0A7K6MP21)
  a 1,2-diacyl-sn-glycerol + ATP = a 1,2-diacyl-sn-glycero-3-phosphate + ADP + H(+) [RHEA:10272]
  1,2-di-(9Z-octadecenoyl)-sn-glycerol + ATP = 1,2-di-(9Z-octadecenoyl)-sn-glycero-3-phosphate + ADP + H(+) [RHEA:40327]
Member: diacylglycerol kinase (ATP) (EC 2.7.1.107). Genes: Dgkb (PANBIA_R05846, A0A7K6MGB6)
  a 1,2-diacyl-sn-glycerol + ATP = a 1,2-diacyl-sn-glycero-3-phosphate + ADP + H(+) [RHEA:10272]
  1,2-di-(9Z-octadecenoyl)-sn-glycerol + ATP = 1,2-di-(9Z-octadecenoyl)-sn-glycero-3-phosphate + ADP + H(+) [RHEA:40327]
  1-octadecanoyl-2-(5Z,8Z,11Z,14Z-eicosatetraenoyl)-sn-glycerol + ATP = 1-octadecanoyl-2-(5Z,8Z,11Z,14Z-eicosatetraenoyl)-sn-glycero-3-phosphate + ADP + H(+) [RHEA:40323]
  1,2-didecanoyl-sn-glycerol + ATP = 1,2-didecanoyl-sn-glycero-3-phosphate + ADP + H(+) [RHEA:43428]
Member: diacylglycerol kinase (ATP) (EC 2.7.1.107); alkylglycerol kinase (EC 2.7.1.93). Genes: Dgkz (PANBIA_R13076, A0A7K6MBZ0)
  a 1,2-diacyl-sn-glycerol + ATP = a 1,2-diacyl-sn-glycero-3-phosphate + ADP + H(+) [RHEA:10272]
  1,2-di-(9Z-octadecenoyl)-sn-glycerol + ATP = 1,2-di-(9Z-octadecenoyl)-sn-glycero-3-phosphate + ADP + H(+) [RHEA:40327]
  1-octadecanoyl-2-(5Z,8Z,11Z,14Z-eicosatetraenoyl)-sn-glycerol + ATP = 1-octadecanoyl-2-(5Z,8Z,11Z,14Z-eicosatetraenoyl)-sn-glycero-3-phosphate + ADP + H(+) [RHEA:40323]
  1,2-didecanoyl-sn-glycerol + ATP = 1,2-didecanoyl-sn-glycero-3-phosphate + ADP + H(+) [RHEA:43428]
  1-O-alkyl-2-acyl-sn-glycerol + ATP = 1-O-alkyl-2-acyl-sn-glycero-3-phosphate + ADP + H(+) [RHEA:44072]
  a 1-O-alkyl-sn-glycerol + ATP = a 1-O-alkyl-sn-glycero-3-phosphate + ADP + H(+) [RHEA:16937]
  1-O-hexadecyl-2-acetyl-sn-glycerol + ATP = 1-O-hexadecyl-2-acetyl-sn-glycero-3-phosphate + ADP + H(+) [RHEA:41676]
  1-O-hexadecyl-sn-glycerol + ATP = 1-O-hexadecyl-sn-glycero-3-phosphate + ADP + H(+) [RHEA:41672]
  1-O-hexadecyl-2-(5Z,8Z,11Z,14Z-eicosatetraenoyl)-sn-glycerol + ATP = 1-O-hexadecyl-2-(5Z,8Z,11Z,14Z-eicosatetraenoyl)-sn-glycero-3-phosphate + ADP + H(+) [RHEA:40403]
  1-hexadecanoyl-2-(9Z-octadecenoyl)-sn-glycerol + ATP = 1-hexadecanoyl-2-(9Z-octadecenoyl)-sn-glycero-3-phosphate + ADP + H(+) [RHEA:43416]
  1-O-hexadecyl-2-(9Z-octadecenoyl)-sn-glycerol + ATP = 1-O-hexadecyl-2-(9Z-octadecenoyl)-sn-glycero-3-phosphate + ADP + H(+) [RHEA:40407]
  1-hexadecanoyl-2-(5Z,8Z,11Z,14Z-eicosatetraenoyl)-sn-glycerol + ATP = 1-hexadecanoyl-2-(5Z,8Z,11Z,14Z-eicosatetraenoyl)-sn-glycero-3-phosphate + ADP + H(+) [RHEA:40335]
  1,2-di-(5Z,8Z,11Z,14Z)-eicosatetraenoyl-sn-glycerol + ATP = 1,2-di-(5Z,8Z,11Z,14Z)-eicosatetraenoyl-sn-glycero-3-phosphate + ADP + H(+) [RHEA:40351]
  1-eicosanoyl-2-(5Z,8Z,11Z,14Z)-eicosatetraenoyl-sn-glycerol + ATP = 1-eicosanoyl-2-(5Z,8Z,11Z,14Z)-eicosatetraenoyl-sn-glycero-3-phosphate + ADP + H(+) [RHEA:40331]
  1-(9Z-octadecenoyl)-2-hexadecanoyl-sn-glycerol + ATP = 1-(9Z)-octadecenoyl-2-hexadecanoyl-sn-glycero-3-phosphate + ADP + H(+) [RHEA:43420]
  1-octadecanoyl-2-(9Z-octadecenoyl)-sn-glycerol + ATP = 1-octadecanoyl-2-(9Z-octadecenoyl)-sn-glycero-3-phosphate + ADP + H(+) [RHEA:43424]
  1-octadecanoyl-2-(4Z,7Z,10Z,13Z,16Z,19Z-docosahexaenoyl)-sn-glycerol + ATP = 1-octadecanoyl-2-(4Z,7Z,10Z,13Z,16Z,19Z-docosahexaenoyl)-sn-glycero-3-phosphate + ADP + H(+) [RHEA:40359]
  1,2-ditetradecanoyl-sn-glycerol + ATP = 1,2-ditetradecanoyl-sn-glycero-3-phosphate + ADP + H(+) [RHEA:43444]
Member: diacylglycerol kinase (ATP) (EC 2.7.1.107). Genes: Dgke (PANBIA_R09909, A0A7K6M340)
  a 1,2-diacyl-sn-glycerol + ATP = a 1,2-diacyl-sn-glycero-3-phosphate + ADP + H(+) [RHEA:10272]
  1,2-di-(9Z-octadecenoyl)-sn-glycerol + ATP = 1,2-di-(9Z-octadecenoyl)-sn-glycero-3-phosphate + ADP + H(+) [RHEA:40327]
  1-octadecanoyl-2-(9Z,12Z)-octadecadienoyl-sn-glycerol + ATP = 1-octadecanoyl-2-(9Z,12Z-octadecadienoyl)-sn-glycero-3-phosphate + ADP + H(+) [RHEA:40339]
  1-hexadecanoyl-2-(5Z,8Z,11Z,14Z-eicosatetraenoyl)-sn-glycerol + ATP = 1-hexadecanoyl-2-(5Z,8Z,11Z,14Z-eicosatetraenoyl)-sn-glycero-3-phosphate + ADP + H(+) [RHEA:40335]
  1,2-di-(5Z,8Z,11Z,14Z)-eicosatetraenoyl-sn-glycerol + ATP = 1,2-di-(5Z,8Z,11Z,14Z)-eicosatetraenoyl-sn-glycero-3-phosphate + ADP + H(+) [RHEA:40351]
  1-eicosanoyl-2-(5Z,8Z,11Z,14Z)-eicosatetraenoyl-sn-glycerol + ATP = 1-eicosanoyl-2-(5Z,8Z,11Z,14Z)-eicosatetraenoyl-sn-glycero-3-phosphate + ADP + H(+) [RHEA:40331]
  1,2-di-(9Z,12Z-octadecadienoyl)-sn-glycerol + ATP = 1,2-di-(9Z,12Z-octadecadienoyl)-sn-glycero-3-phosphate + ADP + H(+) [RHEA:40355]
Member: diacylglycerol kinase (ATP) (EC 2.7.1.107). Genes: Dgkd_1 (PANBIA_R11488, A0A7K6MN08)
  1,2-di-(9Z-octadecenoyl)-sn-glycerol + ATP = 1,2-di-(9Z-octadecenoyl)-sn-glycero-3-phosphate + ADP + H(+) [RHEA:40327]
  a 1,2-diacyl-sn-glycerol + ATP = a 1,2-diacyl-sn-glycero-3-phosphate + ADP + H(+) [RHEA:10272]
Member: diacylglycerol kinase (ATP) (EC 2.7.1.107); acylglycerol kinase (EC 2.7.1.94); ceramide kinase (EC 2.7.1.138). Genes: Agk (PANBIA_R01039, A0A7K6MMR6)
  1,2-di-(9Z-octadecenoyl)-sn-glycerol + ATP = 1,2-di-(9Z-octadecenoyl)-sn-glycero-3-phosphate + ADP + H(+) [RHEA:40327]
  a 1,2-diacyl-sn-glycerol + ATP = a 1,2-diacyl-sn-glycero-3-phosphate + ADP + H(+) [RHEA:10272]
  a 1-acyl-sn-glycerol + ATP = a 1-acyl-sn-glycero-3-phosphate + ADP + H(+) [RHEA:33747]
  1-(5Z,8Z,11Z,14Z-eicosatetraenoyl)-sn-glycerol + ATP = 1-(5Z,8Z,11Z,14Z-eicosatetraenoyl)-sn-glycero-3-phosphate + ADP + H(+) [RHEA:43328]
  a 2-acylglycerol + ATP = a 2-acyl-sn-glycerol 3-phosphate + ADP + H(+) [RHEA:39847]
  a monoacylglycerol + ATP = a monoacyl-sn-glycero-3-phosphate + ADP + H(+) [RHEA:19293]
  1-(9Z-octadecenoyl)-sn-glycerol + ATP = 1-(9Z-octadecenoyl)-sn-glycero-3-phosphate + ADP + H(+) [RHEA:41079]
  an N-acylsphing-4-enine + ATP = an N-acylsphing-4-enine 1-phosphate + ADP + H(+) [RHEA:17929]
  1-hexadecanoyl-sn-glycerol + ATP = 1-hexadecanoyl-sn-glycero-3-phosphate + ADP + H(+) [RHEA:43308]
  N-(hexanoyl)sphing-4-enine + ATP = N-hexanoylsphing-4-enine 1-phosphate + ADP + H(+) [RHEA:43312]
  2-(5Z,8Z,11Z,14Z-eicosatetraenoyl)-glycerol + ATP = 2-(5Z,8Z,11Z,14Z-eicosatetraenoyl)-sn-glycero-3-phosphate + ADP + H(+) [RHEA:43316]
